Organism: Homo sapiens

Predicted complexes listed under this subunit:
1. FRAT2, [this subunit] [hu.MAP3]
2. TPD52, SYNE1, [this subunit] [hu.MAP]
3. FRAT2, [this subunit], RILPL2 [hu.MAP3]
4. [this subunit], CAPN6 [hu.MAP2, hu.MAP3]
5. TPD52, RCN2, [this subunit], CAPN6 [hu.MAP2]
6. CEP162, KCTD8, [this subunit], CAPN6 [hu.MAP3]
7. SLIT1, GALNT3, [this subunit], TMCC3, RFNG [hu.MAP3]
8. SLIT1, HTR1B, SLC1A4, GALNT3, [this subunit], ELOVL1, TMCC3, RFNG [hu.MAP3]
9. SLIT1, HTR1B, GALNT3, NAPEPLD, [this subunit], CLEC4M, CD209, TMCC3, SNX13, RFNG [hu.MAP3]
10. SLIT1, HTR1B, SLC1A4, GALNT3, NAPEPLD, [this subunit], CLEC4M, CD209, TMCC3, SNX13, RFNG [hu.MAP3]
11. TSPAN1, SLIT1, HTR1B, GALNT3, NAPEPLD, [this subunit], CLEC4M, CD209, TMCC3, SNX13, RFNG [hu.MAP3]
12. SLIT1, HTR1B, SLC1A4, GALNT3, NAPEPLD, [this subunit], ELOVL1, CLEC4M, CD209, TMCC3, RFNG [hu.MAP3]

Subunit: SYNE2